# Cell cycle organisation > DNA replication > elongation > DNA polymerase delta complex > component POLD4

Organism: Lonicera japonica
Source: MapMan bin assignment (PLAZA 5.0)

Genes assigned to this bin (1):
- Lj7A504G56

Identifier: 13.2.3.2.4
Parent bin: Cell cycle organisation > DNA replication > elongation > DNA polymerase delta complex
